GMP biosynthesis in Salpingoeca rosetta

Class: Purine metabolism. Proteins placed by automatic annotation (unreviewed entries).

Other members. Genes: PTSG_01030 (F2TY69)
